L-histidine biosynthesis in Kluyveromyces dobzhanskii CBS 2104

Class: Amino-acid biosynthesis. Proteins placed by automatic annotation (unreviewed entries).

Sub-pathway: L-histidine from 5-phospho-alpha-D-ribose 1-diphosphate
Step 1 of 9: ATP phosphoribosyltransferase (EC 2.4.2.17). Genes: KLDO_g4784 (A0A0A8LDV6)
  1-(5-phospho-beta-D-ribosyl)-ATP + diphosphate = 5-phospho-alpha-D-ribose 1-diphosphate + ATP [RHEA:18473]
Step 3 of 9: phosphoribosyl-AMP cyclohydrolase (EC 3.5.4.19); phosphoribosyl-ATP diphosphatase (EC 3.6.1.31); histidinol dehydrogenase (EC 1.1.1.23). Genes: KLDO_g1032 (A0A0A8L3G2)
  1-(5-phospho-beta-D-ribosyl)-5'-AMP + H2O = 1-(5-phospho-beta-D-ribosyl)-5-[(5-phospho-beta-D-ribosylamino)methylideneamino]imidazole-4-carboxamide [RHEA:20049]
  1-(5-phospho-beta-D-ribosyl)-ATP + H2O = 1-(5-phospho-beta-D-ribosyl)-5'-AMP + diphosphate + H(+) [RHEA:22828]
  L-histidinol + 2 NAD(+) + H2O = L-histidine + 2 NADH + 3 H(+) [RHEA:20641]
Step 4 of 9: 1-(5-phosphoribosyl)-5-[(5-phosphoribosylamino)methylideneamino]imidazole-4-carboxamide isomerase (EC 5.3.1.16). Genes: KLDO_g2258 (A0A0A8L4Z2)
  1-(5-phospho-beta-D-ribosyl)-5-[(5-phospho-beta-D-ribosylamino)methylideneamino]imidazole-4-carboxamide = 5-[(5-phospho-1-deoxy-D-ribulos-1-ylimino)methylamino]-1-(5-phospho-beta-D-ribosyl)imidazole-4-carboxamide [RHEA:15469]
Step 5 of 9: imidazole glycerol-phosphate synthase (EC 4.3.2.10); glutaminase (EC 3.5.1.2). Genes: KLDO_g3867 (A0A0A8LBZ0)
  5-[(5-phospho-1-deoxy-D-ribulos-1-ylimino)methylamino]-1-(5-phospho-beta-D-ribosyl)imidazole-4-carboxamide + L-glutamine = D-erythro-1-(imidazol-4-yl)glycerol 3-phosphate + 5-amino-1-(5-phospho-beta-D-ribosyl)imidazole-4-carboxamide + L-glutamate + H(+) [RHEA:24793]
  L-glutamine + H2O = L-glutamate + NH4(+) [RHEA:15889]
Step 6 of 9: imidazoleglycerol-phosphate dehydratase (EC 4.2.1.19). Genes: KLDO_g3496 (A0A0A8L8Q0)
  D-erythro-1-(imidazol-4-yl)glycerol 3-phosphate = 3-(imidazol-4-yl)-2-oxopropyl phosphate + H2O [RHEA:11040]
Step 8 of 9: histidinol-phosphatase (EC 3.1.3.15). Genes: KLDO_g233 (A0A0A8KZ90)
  L-histidinol phosphate + H2O = L-histidinol + phosphate [RHEA:14465]
